Pathway: Amino sugar and nucleotide sugar metabolism - Leucobacter allii
KEGG pathway lall00520
Organism: Leucobacter allii (Prokaryotes > Bacteria > Actinomycetota > Leucobacter)
Derived from the reference map by orthology, which does not show that the pathway is active here.
Class: Metabolism > Glycan biosynthesis and metabolism

UDP-MurNAc biosynthesis, Fru-6P => UDP-MurNAc (module M00995, complete in this genome)
Step 1: D-Fructose 6-phosphate => D-Glucosamine 6-phosphate. L-Glutamine + D-Fructose 6-phosphate <=> L-Glutamate + D-Glucosamine 6-phosphate (R00768, EC 2.6.1.16). Catalysed by glutamine---fructose-6-phosphate transaminase (isomerizing): glmS (MUN78_03850).
Step 2: D-Glucosamine 6-phosphate <=> alpha-D-Glucosamine 1-phosphate. alpha-D-Glucosamine 1-phosphate <=> D-Glucosamine 6-phosphate (R02060, EC 5.4.2.10). Catalysed by phosphoglucosamine mutase: glmM (MUN78_03840).
Step 3: alpha-D-Glucosamine 1-phosphate => N-Acetyl-alpha-D-glucosamine 1-phosphate. Acetyl-CoA + alpha-D-Glucosamine 1-phosphate <=> CoA + N-Acetyl-alpha-D-glucosamine 1-phosphate (R05332, EC 2.3.1.157). Catalysed by bifunctional UDP-N-acetylglucosamine pyrophosphorylase / glucosamine-1-phosphate N-acetyltransferase: glmU (MUN78_09880).
Step 4: N-Acetyl-alpha-D-glucosamine 1-phosphate => UDP-N-acetyl-alpha-D-glucosamine. UTP + N-Acetyl-alpha-D-glucosamine 1-phosphate <=> Diphosphate + UDP-N-acetyl-alpha-D-glucosamine (R00416, EC 2.7.7.23). Catalysed by bifunctional UDP-N-acetylglucosamine pyrophosphorylase / glucosamine-1-phosphate N-acetyltransferase: glmU.
Step 5: UDP-N-acetyl-alpha-D-glucosamine => UDP-N-acetyl-3-(1-carboxyvinyl)-D-glucosamine. Phosphoenolpyruvate + UDP-N-acetyl-alpha-D-glucosamine <=> UDP-N-acetyl-3-(1-carboxyvinyl)-D-glucosamine + Orthophosphate (R00660, EC 2.5.1.7). Catalysed by UDP-N-acetylglucosamine 1-carboxyvinyltransferase: murA (MUN78_08285).
Step 6: UDP-N-acetyl-3-(1-carboxyvinyl)-D-glucosamine => UDP-N-acetylmuramate. UDP-N-acetylmuramate + NAD+ <=> UDP-N-acetyl-3-(1-carboxyvinyl)-D-glucosamine + NADH + H+ (R03191, EC 1.3.1.98). Catalysed by UDP-N-acetylmuramate dehydrogenase: MUN78_13150. Alternatively: UDP-N-acetylmuramate + NADP+ <=> UDP-N-acetyl-3-(1-carboxyvinyl)-D-glucosamine + NADPH + H+ (R03192, EC 1.3.1.98). Catalysed by UDP-N-acetylmuramate dehydrogenase: MUN78_13150.

UDP-Glc biosynthesis, Glc => UDP-Glc (module M00549, complete in this genome)
Step 1: alpha-D-Glucose => alpha-D-Glucose 6-phosphate. ATP + alpha-D-Glucose <=> ADP + alpha-D-Glucose 6-phosphate (R01786, EC 2.7.1.2). Catalysed by glucokinase: MUN78_12920.
Step 2: alpha-D-Glucose 6-phosphate <=> D-Glucose 1-phosphate. D-Glucose 1-phosphate <=> alpha-D-Glucose 6-phosphate (R00959, EC 5.4.2.2). Catalysed by phosphoglucomutase: MUN78_13590.
Step 3: D-Glucose 1-phosphate <=> UDP-glucose. UTP + D-Glucose 1-phosphate <=> Diphosphate + UDP-glucose (R00289, EC 2.7.7.9). Catalysed by UTP--glucose-1-phosphate uridylyltransferase: galU (MUN78_11980).

GDP-Man biosynthesis, Fru-6P => GDP-Man (module M01000, complete in this genome)
Step 1: D-Fructose 6-phosphate <=> D-Mannose 6-phosphate. D-Mannose 6-phosphate <=> D-Fructose 6-phosphate (R00772, EC 5.3.1.8). Catalysed by mannose-6-phosphate isomerase: manA (MUN78_02430).
Step 2: D-Mannose 6-phosphate <=> D-Mannose 1-phosphate (R01818, EC 5.4.2.8). Catalysed by phosphomannomutase: MUN78_01715.
Step 3: D-Mannose 1-phosphate <=> GDP-mannose. GTP + D-Mannose 1-phosphate <=> Diphosphate + GDP-mannose (R00885, EC 2.7.7.13). Catalysed by mannose-1-phosphate guanylyltransferase: MUN78_01650.

UDP-Galf biosynthesis, UDP-Glc => UDP-Galf (module M01004, complete in this genome)
Step 1: UDP-glucose <=> UDP-alpha-D-galactose (R00291, EC 5.1.3.2). Catalysed by UDP-glucose 4-epimerase: galE (MUN78_02210).
Step 2: UDP-alpha-D-galactose <=> UDP-alpha-D-galactofuranose (R00505, EC 5.4.99.9). Catalysed by UDP-galactopyranose mutase: glf (MUN78_02400).

Further reactions
  UDP-N-acetyl-alpha-D-glucosamine <=> UDP-N-acetyl-D-mannosamine (R00420, EC 5.1.3.14). Catalysed by UDP-N-acetylglucosamine 2-epimerase (non-hydrolysing): wecB (MUN78_09360).
  alpha-D-Glucose 6-phosphate <=> beta-D-Fructose 6-phosphate (R02740, EC 5.3.1.9). Catalysed by glucose-6-phosphate isomerase: MUN78_06620; glucose-6-phosphate isomerase, archaeal: MUN78_03285.
  alpha-D-Glucose 6-phosphate <=> D-Fructose 6-phosphate (R13199, EC 5.3.1.9). Catalysed by glucose-6-phosphate isomerase: MUN78_06620; glucose-6-phosphate isomerase, archaeal: MUN78_03285.
  UDP-L-arabinose <=> UDP-L-arabinofuranose (R09009, EC 5.4.99.9). Catalysed by UDP-galactopyranose mutase: glf.

Modules complete in this genome
  UDP-Glc biosynthesis, Glc => UDP-Glc (M00549)
  UDP-GlcNAc biosynthesis, prokaryotes, Fru-6P => UDP-GlcNAc (M00909)
  UDP-MurNAc biosynthesis, Fru-6P => UDP-MurNAc (M00995)
  UDP-Galf biosynthesis, UDP-Glc => UDP-Galf (M01004)
  GDP-Man biosynthesis, Fru-6P => GDP-Man (M01000)
